Archaeal ribosomal proteins in Radiobacillus deserti TKL69

Genome GCF_007301515.1 (Bacilli); 2 of 33 orthologous groups present.

- Rpl7Ae, Ribosomal protein L7Ae (RNA K-turn-binding protein) (COG1358): FN924_RS08540 (WP_143893573.1, 105 aa)
- RPL14A, Ribosomal protein L14E/L6E/L27E (COG2163): FN924_RS00875 (WP_143891659.1, 106 aa)
Not found in this genome: RPP1A (COG2058), RPL13 (COG4352), RPL15A (COG1632), RPL18A (COG1727), RPL19A (COG2147), RPL20A (COG2157), RPL21A (COG2139), RPL24A (COG2075), RPL30E (COG1911), RPL31A (COG2097), Rpl32e (COG1717), RPL34A (COG2174), Rpl35A (COG2451), RPL43A (COG1997), RPL37A (COG2126), RPL39 (COG2167), RPL40A (COG1552), RPL42A (COG1631), RPS3A (COG1890), RPS4A (COG1471), RPS6A (COG2125), RPS8A (COG2007), RPS17A (COG1383), RPS19A (COG2238), RPS24A (COG2004), RPS25 (COG4901), RPS26B (COG4830), RPS27ae (COG1998), RPS27A (COG2051), RPS28A (COG2053), RPS30 (COG4919)
